5-phospho-alpha-D-ribose 1-diphosphate biosynthesis in Anoxybacillus mongoliensis

Class: Metabolic intermediate biosynthesis. Proteins placed by automatic annotation (unreviewed entries).

Sub-pathway: 5-phospho-alpha-D-ribose 1-diphosphate from D-ribose 5-phosphate (route I)
Step 1 of 1: ribose-phosphate diphosphokinase (EC 2.7.6.1). Genes: prs (HNR43_002614, A0A7W8JH36)
  D-ribose 5-phosphate + ATP = 5-phospho-alpha-D-ribose 1-diphosphate + AMP + H(+) [RHEA:15609]

Not placed at a step:
Member: phosphopentomutase (EC 5.4.2.7). Genes: deoB (HNR43_002739, A0A7W8JJG4)
  2-deoxy-alpha-D-ribose 1-phosphate = 2-deoxy-D-ribose 5-phosphate [RHEA:27658]
  alpha-D-ribose 1-phosphate = D-ribose 5-phosphate [RHEA:18793]
